A KEGG organism pathway
Organism: Aptenodytes forsteri (emperor penguin) (Eukaryotes > Animals > Birds > other Neoaves)
Projected from a reference pathway through KEGG orthologs, so not all of it need apply to this organism.
Only part of this genome's gene assignments is listed here.

[Interactions and regulation (reference wiring, genes placed by orthology)]
- BMP2 group (BMP2, BMP4, BMP6, 103897080 [BMP2], 103897828 [BMP2]) activates BMPR1A/BMPR1B/ACVR1.
- BMPR1A/BMPR1B/ACVR1 activates SMAD1/SMAD5/SMAD9 by phosphorylation.
- BMPR1A/BMPR1B/ACVR1 binds BMPR2/ACVR2A and the complex of HJV + NEO1.
- INHBB activates BMPR1A/BMPR1B/ACVR1.
- The complex of Fe3+ + 103903719 [TF] activates TFRC.
- Fe3+ binds 103903719 [TF].
- NEO1 binds HJV.
- RGMA/RGMB binds BMPR1A/BMPR1B/ACVR1.
- SMAD1/SMAD5/SMAD9 activates SMAD4.
- GREM2/GREM1 inhibits BMP4 group (BMP2, BMP4, BMP5, BMP6, BMP7, GDF5, GDF7, AMH, 103897080 [BMP2], 103897828 [BMP2], 103903624 [BMP8]).
- BMP4 group activates BMPR2.
- 103907415 [NBL1] inhibits BMP4 group.
- CHRD inhibits BMP4 group.
- 103897080 [BMP2] group (BMP2, BMP4, 103897080 [BMP2], 103897828 [BMP2]) activates BMPR1A/BMPR1B/ACVR1.
- NOG inhibits BMP4 group.
- BAMBI inhibits BMPR1A/BMPR1B/ACVR1.
- The complex of SMAD4 + SMAD1/SMAD5/SMAD9 induces expression of ID2.
- MAPK1 inhibits SMAD1/SMAD5/SMAD9 and SMAD2/SMAD3.
- SMAD2/SMAD3 activates SMAD4.
- TMEM53 inhibits SMAD1/SMAD5/SMAD9.
- LEMD3 inhibits SMAD1/SMAD5/SMAD9 and SMAD2/SMAD3.
- THBS1 inhibits LTBP1.
- LTBP1 inhibits TGFB2/TGFB3.
- TGFB2/TGFB3 activates TGFBR2/103908596 [TGFBR2].
- TGFBR2/103908596 [TGFBR2] activates RHOA and PPP2CB/PPP2CA.
- PPP2CB/PPP2CA activates RPS6KB1 by dephosphorylation.
- RHOA activates ROCK1.
- DCN inhibits TGFB2/TGFB3.
- IFNG indirectly activates SMAD7.
- SMAD7 inhibits SMAD2/SMAD3 and SMAD1/SMAD5/SMAD9.
- SMAD7 binds SMURF1/SMURF2.
- SMURF1/SMURF2 inhibits the complex of TGFBR2/103908596 [TGFBR2] + TGFBR1.
- BAMBI inhibits TGFBR1.
- TGFBR1 activates SMAD2/SMAD3 by phosphorylation.
- ZFYVE16/ZFYVE9 dissociates from SMAD2/SMAD3.
- The complex of SMAD4 + SMAD2/SMAD3 activates the complex of TFDP1 + E2F5/E2F4 + RBL1.
- The complex of SKP1 + CUL1 + RBX1 inhibits SMAD2/SMAD3.
- SKI binds the complex of NCOR1 + SKIL + HDAC1/HDAC2 + SIN3A.
- The complex of SKI + NCOR1 + SKIL + HDAC1/HDAC2 + SIN3A inhibits SMAD4.
- FMOD inhibits TGFB2/TGFB3.
- LRRC32/NRROS/103906227 [LRRC32] activates TGFB2/TGFB3 by binding.
- TGIF1/TGIF2 inhibits SMAD2/SMAD3.
- FST inhibits INHBA/INHBB/103901412 [INHBC].
- INHBA/INHBB/103901412 [INHBC] activates ACVR2A/ACVR2B.
- INHBA/INHBB/103901412 [INHBC] inhibits TGFB2/TGFB3 and 103899410 [NODAL].
- 103899410 [NODAL] activates ACVR2A/ACVR2B.
- 103898886 [LEFTY] inhibits TGFB2/TGFB3 and 103899410 [NODAL].
- BAMBI inhibits ACVR1/ACVR1B.
- ACVR1/ACVR1B activates SMAD2/SMAD3 by phosphorylation.
- ACVR1B/ACVR1C activates SMAD2/SMAD3 by phosphorylation.
- The complex of SMAD4 + SMAD2/SMAD3 induces expression of PITX2.

[Genes]
- SKP1 (103904438): S-phase kinase-associated protein 1 [K03094]
- CUL1 (103895376): cullin 1 [K03347]
- RBX1 (103907880): E3 ubiquitin-protein ligase RBX1 [K03868; EC 2.3.2.32]
- MAPK1 (103900168): LOW QUALITY PROTEIN: mitogen-activated protein kinase 1 [K04371; EC 2.7.11.24]
- PPP2CB (103898511): serine/threonine-protein phosphatase 2A catalytic subunit beta isoform [K04382; EC 3.1.3.16]
- PPP2CA (103904583): serine/threonine-protein phosphatase 2A catalytic subunit alpha isoform [K04382; EC 3.1.3.16]
- TGFBR2 (103906690): TGF-beta receptor type-2 [K04388; EC 2.7.11.30]
- 103908596: TGF-beta receptor type-2-like [K04388; EC 2.7.11.30]
- CREBBP (103897473): CREB-binding protein [K04498; EC 2.3.1.48]
- EP300 (103907771): histone acetyltransferase p300 isoform X1 [K04498; EC 2.3.1.48]
- SMAD2 (103898213): mothers against decapentaplegic homolog 2 isoform X1 [K04500]
- SMAD4 (103894433): mothers against decapentaplegic homolog 4 isoform X1 [K04501]
- RHOA (103903303): transforming protein RhoA [K04513]
- ROCK1 (103904234): rho-associated protein kinase 1 isoform X2 [K04514; EC 2.7.11.39]
- NCOR1 (103897993): nuclear receptor corepressor 1 isoform X1 [K04650]
- CHRD (103906266): chordin [K04657]
- NOG (103905880): noggin [K04658]
- DCN (103903206): decorin [K04660]
- FST (103893407): follistatin [K04661]
- BMP4 (103907630): bone morphogenetic protein 4 [K04662]
- BMP5 (103899291): bone morphogenetic protein 5 isoform X1 [K04663]
- GDF5 (103902900): growth/differentiation factor 5 [K04664]
- AMH (103903627): muellerian-inhibiting factor [K04665]
- 103899410: nodal homolog [K04666]
- INHBA (103895262): inhibin beta A chain [K04667]
- 103898886: left-right determination factor 2 [K04668]
- ACVR2A (103903938): activin receptor type-2A [K04670; EC 2.7.11.30]
- BMPR2 (103903448): bone morphogenetic protein receptor type-2 isoform X1 [K04671; EC 2.7.11.30]
- BMPR1A (103893394): bone morphogenetic protein receptor type-1A [K04673; EC 2.7.11.30]
- TGFBR1 (103907675): TGF-beta receptor type-1 [K04674; EC 2.7.11.30]
- ACVR1 (103893871): activin receptor type-1 [K04675; EC 2.7.11.30]
- SMAD1 (103899741): mothers against decapentaplegic homolog 1 [K04676]
- SMURF1 (103905003): E3 ubiquitin-protein ligase SMURF1 [K04678; EC 2.3.2.26]
- SMURF2 (103905898): E3 ubiquitin-protein ligase SMURF2 [K04678; EC 2.3.2.26]
- ZFYVE16 (103900346): MAD, mothers against decapentaplegic interacting protein [K04679]
- ZFYVE9 (103905625): MAD, mothers against decapentaplegic interacting protein [K04679]
- RBL1 (103902230): retinoblastoma-like protein 1 [K04681]
- E2F5 (103896241): LOW QUALITY PROTEIN: transcription factor E2F5 [K04682]
- E2F4 (103908396): transcription factor E2F4 [K04682]
- TFDP1 (103896266): transcription factor Dp-1 isoform X1 [K04683]
- SP1 (103898173): transcription factor Sp1 [K04684]
- PITX2 (103894293): paired-like homeodomain transcription factor 2 [K04686]
- IFNG (103893931): interferon gamma [K04687]
- RPS6KB1 (103898030): ribosomal protein S6 kinase beta [K04688; EC 2.7.11.1]
- HDAC1 (103903549): histone deacetylase 1 [K06067; EC 3.5.1.98]
- HDAC2 (103907050): histone deacetylase 2 [K06067; EC 3.5.1.98]
- TFRC (103901468): transferrin receptor protein 1 [K06503]
- NEO1 (103898622): neogenin [K06766]
- FBN1 (103896619): fibrillin 1 [K06825]
- RGMB (103896127): RGM domain family member B [K06847]
- FMOD (103893616): fibromodulin [K08121]
- BAMBI (103895569): BMP and activin membrane-bound inhibitor [K10162]
- SIN3A (103898563): paired amphipathic helix protein Sin3a [K11644]
- TGFB2 (103896919): transforming growth factor beta-2 [K13376]
- TGFB3 (103900124): transforming growth factor beta-3 [K13377]
- ACVR1B (103894911): activin receptor type-1B [K13567; EC 2.7.11.30]
- ACVR1C (103893869): activin receptor type-1C isoform X1 [K13568; EC 2.7.11.30]
- BMPR1B (103894205): bone morphogenetic protein receptor type-1B [K13578; EC 2.7.11.30]
- ACVR2B (103905997): activin receptor type-2B [K13596; EC 2.7.11.30]
- 103903719: ovotransferrin [K14736]
- BMP6 (103898856): bone morphogenetic protein 6 [K16620]
- BMP7 (103894631): bone morphogenetic protein 7 [K16621]
- 103903624: bone morphogenetic protein 8A [K16622]
- SMAD5 (103904423): mothers against decapentaplegic homolog 5 [K16790]
- SMAD9 (103907934): mothers against decapentaplegic homolog 9 isoform X1 [K16791]
- THBS1 (103902591): LOW QUALITY PROTEIN: thrombospondin-1 [K16857]
- ID2 (103895866): DNA-binding protein inhibitor ID2 [K17693]
- SKIL (103899983): Ski-like protein [K18499]
- TGIF1 (103902985): homeobox protein TGIF1 [K19383]
- LEMD3 (103900439): inner nuclear membrane protein Man1 [K19410]
- TGIF2 (103902250): homeobox protein TGIF2 [K19553]
- 103907415: neuroblastoma suppressor of tumorigenicity 1 [K19558]
- LTBP1 (103902688): latent transforming growth factor beta binding protein 1 [K19559]
- SMAD7 (103898216): mothers against decapentaplegic homolog 7 isoform X1 [K19631]
- GDF7 (103899945): growth/differentiation factor 7 [K20013]
- 103897080: LOW QUALITY PROTEIN: bone morphogenetic protein 2-like [K21283]
- 103897828: bone morphogenetic protein 7 [K21283]
- BMP2 (103901640): bone morphogenetic protein 2 [K21283]
- INHBB (103895459): LOW QUALITY PROTEIN: inhibin beta B chain [K22687]
- 103901412: inhibin beta C chain [K22688]
- RGMA (103896687): repulsive guidance molecule A [K23096]
- HJV (103898791): hemojuvelin [K23100]
- GREM2 (103896382): gremlin [K23318]
- GREM1 (103904359): gremlin [K23318]
- THSD4 (103899806): thrombospondin type-1 domain-containing protein 4 [K23377]
- SMAD3 (103899850): mothers against decapentaplegic homolog 3 [K23605]
- LRRC32 (103904624): transforming growth factor beta activator LRRC32 [K26316]
- 103906227: transforming growth factor beta activator LRRC32 [K26316]
- NRROS (103903722): transforming growth factor beta activator LRRC33 [K26317]
- SKI (103894707): Ski oncogene [K26503]
- TMEM53 (103905578): transmembrane protein 53 [K28359]

This pathway is TGF-beta signaling pathway - Aptenodytes forsteri (emperor penguin).
KEGG pathway afor04350
Class: Environmental Information Processing > Signal transduction
